L-proline degradation into L-glutamate in Staphylococcus simiae CCM 7213 = CCUG 51256

Class: Amino-acid degradation. Proteins placed by automatic annotation (unreviewed entries).

Sub-pathway: L-glutamate from L-proline
Step 1 of 2: proline dehydrogenase (EC 1.5.5.2). Genes: SS7213T_07937 (G5JJD4)
  L-proline + a quinone = (S)-1-pyrroline-5-carboxylate + a quinol + H(+) [RHEA:23784]
Step 2 of 2: L-glutamate gamma-semialdehyde dehydrogenase (EC 1.2.1.88). Genes: rocA (SS7213T_07363, G5JJ24)
  L-glutamate 5-semialdehyde + NAD(+) + H2O = L-glutamate + NADH + 2 H(+) [RHEA:30235]
